L-leucine biosynthesis in Arthrobacter glacialis

Class: Amino-acid biosynthesis. Proteins placed by automatic annotation (unreviewed entries).

Sub-pathway: L-leucine from 3-methyl-2-oxobutanoate
Step 1 of 4: 2-isopropylmalate synthase (EC 2.3.3.13). Genes: leuA (CVS27_10990, A0A2S3ZVZ0)
  3-methyl-2-oxobutanoate + acetyl-CoA + H2O = (2S)-2-isopropylmalate + CoA + H(+) [RHEA:21524]
Step 2 of 4: 3-isopropylmalate dehydratase (EC 4.2.1.33). Genes: leuD (CVS27_03905, A0A2S3ZYW3), leuC (CVS27_03910, A0A2S3ZZI1)
  (2R,3S)-3-isopropylmalate = (2S)-2-isopropylmalate [RHEA:32287]
Step 3 of 4: 3-isopropylmalate dehydrogenase (EC 1.1.1.85). Genes: leuB (CVS27_04020, A0A2S3ZZW0)
  (2R,3S)-3-isopropylmalate + NAD(+) = 4-methyl-2-oxopentanoate + CO2 + NADH [RHEA:32271]
Step 4 of 4: branched-chain-amino-acid transaminase (EC 2.6.1.42). Genes: CVS27_04015 (A0A2S3ZYR9)
  L-isoleucine + 2-oxoglutarate = (S)-3-methyl-2-oxopentanoate + L-glutamate [RHEA:24801]
  L-leucine + 2-oxoglutarate = 4-methyl-2-oxopentanoate + L-glutamate [RHEA:18321]
  L-valine + 2-oxoglutarate = 3-methyl-2-oxobutanoate + L-glutamate [RHEA:24813]
